Transport, Outer Membrane Porin in Zhouia amylolytica CGMCC 1 6114
Subsystem of EMBL GEMs Zhouia amylolytica CGMCC 1 6114, a genome-scale metabolic model of Zhouia amylolytica CGMCC 1 6114. It holds 65 reactions and 4 genes.
The model file names no subsystems; reactions are grouped by the subsystem or pathway that their identifiers have in BiGG, VMH, KEGG or MetaCyc, so a group may be only a fragment of its pathway.

1. 3 hydroxyphenylacetic acid transport via diffusion extracellular to periplasm (3hoxpactex)
   3 Hydroxyphenylacetic acid [extracellular space] ⇌ 3 Hydroxyphenylacetic acid [periplasm]
   Genes: WP_074977914.1

2. LalaDgluMdapDala (pentapeptide) transport via diffusion (extracellular to periplasm) (4PEPTtex)
   L-alanine-D-glutamate-meso-2,6-diaminoheptanedioate-D-alanine [extracellular space] ⇌ L-alanine-D-glutamate-meso-2,6-diaminoheptanedioate-D-alanine [periplasm]

3. 4-aminobutyrate transport via diffusion (extracellular to periplasm) (ABUTtex)
   4-Aminobutanoate [extracellular space] ⇌ 4-Aminobutanoate [periplasm]

4. Acetoacetate transport via diffusion (extracellular to periplasm) (ACACtex)
   Acetoacetate [extracellular space] ⇌ Acetoacetate [periplasm]

5. Acetate transport via diffusion (extracellular to periplasm) (ACtex)
   Acetate [extracellular space] ⇌ Acetate [periplasm]
   Genes: WP_038267591.1 or WP_074979268.1

6. Arsenite transport via diffusion (extracellular to periplasm) (ASO3tex)
   Arsenite [extracellular space] ⇌ Arsenite [periplasm]

7. Butyrate transport via diffusion (extracellular to periplasm) (BUTtex)
   Butyrate (n-C4:0) [extracellular space] ⇌ Butyrate (n-C4:0) [periplasm]
   Genes: WP_038267591.1 or WP_074979268.1

8. Calcium (Ca+2) transport via diffusion (extracellular to periplasm) (CA2tex), EC 3.6.3.8
   Calcium [extracellular space] ⇌ Calcium [periplasm]
   Genes: WP_038267591.1 or WP_074979268.1

9. Cadmium (Cd+2) transport via diffusion (extracellular to periplasm) (CD2tex)
   Cadmium [extracellular space] ⇌ Cadmium [periplasm]
   Genes: WP_038267591.1 or WP_074979268.1

10. L-Cysteinylglycine transport via diffusion (extracellular to periplasm) (CGLYtex)
   Cys-Gly [extracellular space] ⇌ Cys-Gly [periplasm]

11. Choline transport via diffusion (extracellular to periplasm) (CHLtex)
   Choline [extracellular space] ⇌ Choline [periplasm]

12. Cellobiose transport transport via diffusion extracellular to periplasm (CLBtex)
   Cellobiose [extracellular space] ⇌ Cellobiose [periplasm]
   Genes: WP_074977914.1

13. Cellobiose transport via permease (CLBtpp)
   Cellobiose [periplasm] → Cellobiose [cytosol]

14. Chloride (Cl-1) transport via diffusion (extracellular to periplasm) (CLtex)
   Chloride [extracellular space] ⇌ Chloride [periplasm]
   Genes: WP_038267591.1 or WP_074979268.1

15. CO2 transport via diffusion (extracellular to periplasm) (CO2tex)
   CO2 [extracellular space] ⇌ CO2 [periplasm]
   Genes: WP_038267591.1 or WP_074979268.1

16. Cobalt (Co+2) transport via diffusion (extracellular to periplasm) (COBALT2tex)
   Co2+ [extracellular space] ⇌ Co2+ [periplasm]
   Genes: WP_038267591.1 or WP_074979268.1

17. Copper (Cu+2) transport via diffusion (extracellular to periplasm) (CU2tex)
   Cu2+ [extracellular space] ⇌ Cu2+ [periplasm]
   Genes: WP_038267591.1 or WP_074979268.1

18. L-cysteine transport via diffusion (extracellular to periplasm) (CYStex)
   L-Cysteine [extracellular space] ⇌ L-Cysteine [periplasm]

19. D-Alanine transport via diffusion (extracellular to periplasm) (DALAtex)
   D-Alanine [extracellular space] ⇌ D-Alanine [periplasm]

20. D-arabinose transport via diffusion (extracellular to periplasm) (DARBtex)
   D Arabinose [extracellular space] ⇌ D Arabinose [periplasm]
   Genes: WP_074977914.1

21. Ethanol transport via diffusion (extracellular to periplasm) (ETOHtex)
   Ethanol [extracellular space] ⇌ Ethanol [periplasm]
   Genes: WP_038267591.1 or WP_074979268.1

22. Iron (II) transport via diffusion (extracellular to periplasm) (FE2tex)
   Fe2+ [extracellular space] ⇌ Fe2+ [periplasm]
   Genes: WP_038267591.1 or WP_074979268.1

23. Iron (III) transport via diffusion (extracellular to periplasm) (FE3tex)
   Fe3+ [extracellular space] ⇌ Fe3+ [periplasm]
   Genes: WP_038267591.1 or WP_074979268.1

24. Formate transport via diffusion (extracellular to periplasm) (FORtex)
   Formate [extracellular space] ⇌ Formate [periplasm]
   Genes: WP_038267591.1 or WP_074979268.1

25. L-fucose transport via diffusion (extracellular to periplasm) (FUCtex)
   L-Fucose [extracellular space] ⇌ L-Fucose [periplasm]

26. Glycero-3-phosphoethanolamine transport via diffusion (extracellular to periplasm) (G3PEtex)
   Sn-Glycero-3-phosphoethanolamine [extracellular space] ⇌ Sn-Glycero-3-phosphoethanolamine [periplasm]

27. L-galactonate transport via diffusion (extracellular to periplasm) (GALCTNLtex)
   L-Galactonate [extracellular space] ⇌ L-Galactonate [periplasm]

28. D-galactose transport via diffusion (extracellular to periplasm) (GALtex)
   D-Galactose [extracellular space] ⇌ D-Galactose [periplasm]

29. D-glucuronat transport via diffusion (extracellular to periplasm) (GLCURtex)
   D-Glucuronate [extracellular space] ⇌ D-Glucuronate [periplasm]
   Genes: WP_038267591.1 or WP_074979268.1

30. L-glutamine transport via diffusion (extracellular to periplasm) (GLNtex)
   L-Glutamine [extracellular space] ⇌ L-Glutamine [periplasm]

31. Glycerol transport via diffusion (extracellular to periplasm) (GLYCtex)
   Glycerol [extracellular space] ⇌ Glycerol [periplasm]
   Genes: WP_038267591.1 or WP_074979268.1

32. Glutathione transport via diffusion (extracellular to periplasm) (GTHRDtex)
   Reduced glutathione [extracellular space] ⇌ Reduced glutathione [periplasm]

33. H2O transport via diffusion (extracellular to periplasm) (H2Otex)
   H2O [extracellular space] ⇌ H2O [periplasm]
   Genes: WP_038267591.1 or WP_074978184.1 or WP_074979268.1 (can also be spontaneous)

34. Hydrogen transport via diffusion (extracellular to periplasm) (H2tex)
   H2 [extracellular space] ⇌ H2 [periplasm]
   Genes: WP_038267591.1 or WP_074979268.1

35. Proton transport via diffusion (extracellular to periplasm) (Htex)
   H+ [extracellular space] ⇌ H+ [periplasm]
   Genes: WP_038267591.1 or WP_074979268.1

36. Hypoxanthine transport via diffusion (extracellular to periplasm) (HYXNtex)
   Hypoxanthine [extracellular space] ⇌ Hypoxanthine [periplasm]
   Genes: WP_038267591.1 or WP_074979268.1

37. L-isoleucine transport via diffusion (extracellular to periplasm) (ILEtex)
   L-Isoleucine [extracellular space] ⇌ L-Isoleucine [periplasm]
   Genes: WP_038267591.1 or WP_074979268.1

38. Inositol transport via diffusion (extracellular to periplasm) (INSTtex)
   Myo-Inositol [extracellular space] ⇌ Myo-Inositol [periplasm]

39. Potassium transport via diffusion (extracellular to periplasm) (Ktex)
   Potassium [extracellular space] ⇌ Potassium [periplasm]
   Genes: WP_038267591.1 or WP_074979268.1

40. L-alanyl-D-glutamate transport via diffusion (extracellular to periplasm) (LALADGLUtex)
   L-alanine-D-glutamate [extracellular space] ⇌ L-alanine-D-glutamate [periplasm]

41. Lactose transport via diffusion (extracellular to periplasm) (LCTStex)
   Lactose [extracellular space] ⇌ Lactose [periplasm]

42. L-leucine transport via diffusion (extracellular to periplasm) (LEUtex)
   L-Leucine [extracellular space] ⇌ L-Leucine [periplasm]
   Genes: WP_038267591.1 or WP_074979268.1

43. Melibiose transport via diffusion (extracellular to periplasm) (MELIBtex)
   Melibiose [extracellular space] ⇌ Melibiose [periplasm]

44. Methanol transport via diffusion (extracellular to periplasm) (MEOHtex)
   Methanol [extracellular space] ⇌ Methanol [periplasm]
   Genes: WP_038267591.1 or WP_074979268.1

45. Magnesium (Mg+2) transport via diffusion (extracellular to periplasm) (MG2tex)
   Magnesium [extracellular space] ⇌ Magnesium [periplasm]
   Genes: WP_038267591.1 or WP_074979268.1

46. Manganese (Mn+2) transport via diffusion (extracellular to periplasm) (MNtex)
   Mn2+ [extracellular space] ⇌ Mn2+ [periplasm]
   Genes: WP_038267591.1 or WP_074979268.1

47. Nitrious oxide transport via diffusion (extracellular to periplasm) (N2Otex)
   Nitrous oxide [extracellular space] ⇌ Nitrous oxide [periplasm]

48. Sodium transport via diffusion (extracellular to periplasm) (NAtex)
   Sodium [extracellular space] ⇌ Sodium [periplasm]
   Genes: WP_038267591.1 or WP_074979268.1

49. Ammonia transport via diffusion (extracellular to periplasm) (NH4tex)
   Ammonium [extracellular space] ⇌ Ammonium [periplasm]
   Genes: WP_038267591.1 or WP_074979268.1 (can also be spontaneous)

50. Nickel transport via diffusion (extracellular to periplasm) (NI2tex)
   Nickel [extracellular space] ⇌ Nickel [periplasm]
   Genes: WP_038267591.1 or WP_074979268.1

51. NMN transport via diffusion (extracellular to periplasm) (NMNtex)
   NMN [extracellular space] ⇌ NMN [periplasm]

52. Nitrite transport via diffusion (extracellular to periplasm) (NO2tex)
   Nitrite [extracellular space] ⇌ Nitrite [periplasm]
   Genes: WP_038267591.1 or WP_074979268.1

53. Nitrate transport via diffusion (extracellular to periplasm) (NO3tex)
   Nitrate [extracellular space] ⇌ Nitrate [periplasm]
   Genes: WP_038267591.1 or WP_074979268.1

54. Phosphate transport via diffusion (extracellular to periplasm) (PItex)
   Phosphate [extracellular space] ⇌ Phosphate [periplasm]
   Genes: WP_038267591.1 or WP_074979268.1

55. Propionate transport via diffusion (PPAtex)
   Propionate (n-C3:0) [extracellular space] ⇌ Propionate (n-C3:0) [periplasm]
   Genes: WP_038267591.1 or WP_074979268.1

56. L-Prolinylglycine transport via diffusion (extracellular to periplasm) (PROGLYtex)
   L-Prolinylglycine [extracellular space] ⇌ L-Prolinylglycine [periplasm]

57. L-proline transport via diffusion (extracellular to periplasm) (PROtex)
   L-Proline [extracellular space] ⇌ L-Proline [periplasm]

58. Pyruvate transport via diffusion (extracellular to periplasm) (PYRtex)
   Pyruvate [extracellular space] ⇌ Pyruvate [periplasm]
   Genes: WP_038267591.1 or WP_074979268.1

59. Raffinose transport transport via diffusion extracellular to periplasm (RAFFtex)
   Raffinose [extracellular space] ⇌ Raffinose [periplasm]
   Genes: WP_074977914.1

60. Sulfate transport via diffusion (extracellular to periplasm) (SO4tex)
   Sulfate [extracellular space] ⇌ Sulfate [periplasm]
   Genes: WP_038267591.1 or WP_074979268.1

61. Taurine transport via diffusion (extracellular to periplasm) (TAURtex)
   Taurine [extracellular space] ⇌ Taurine [periplasm]
   Genes: WP_038267591.1 or WP_074979268.1

62. L-valine transport via diffusion (extracellular to periplasm) (VALtex)
   L-Valine [extracellular space] ⇌ L-Valine [periplasm]
   Genes: WP_038267591.1 or WP_074979268.1

63. D-xylose transport via diffusion (extracellular to periplasm) (XYLtex)
   D-Xylose [extracellular space] ⇌ D-Xylose [periplasm]

64. L-xylulose transport via diffusion (extracellular to periplasm) (XYLUtex)
   L-Xylulose [extracellular space] ⇌ L-Xylulose [periplasm]

65. Zinc (Zn+2) transport via diffusion (extracellular to periplasm) (Zn2tex)
   Zinc [extracellular space] ⇌ Zinc [periplasm]
   Genes: WP_038267591.1 or WP_074979268.1

Genes: WP_074977914.1, WP_038267591.1, WP_074979268.1, WP_074978184.1